One subsystem of EMBL GEMs Bosea lupini LMG 26383 CCUG 61248 R 45681, a genome-scale metabolic model of Bosea lupini LMG 26383 CCUG 61248 R 45681: 8 reactions and 2 genes.
The model file names no subsystems; reactions are grouped by the subsystem or pathway that their identifiers have in BiGG, VMH, KEGG or MetaCyc, so a group may be only a fragment of its pathway.

1. FMN dependent monooxygenase  ethanesulfonate
   O2 + Ethanesulfonate + Flavin mononucleotide reduced → Acetaldehyde + FMN + H+ + H2O + Sulfite  (cytosol)
   Genes: WP_091829785.1

2. Sulfite reductase  NADPH2, EC 1.8.1.2
   4 H+ + 3 NADPH + Sulfite → 3 H2O + Hydrogen sulfide + 3 NADP+  (cytosol)
   Genes: WP_091833254.1

3. FmnRD dependent monooxygenase  methanesulfonate
   Methanesulfonate + O2 + Flavin mononucleotide reduced → Formaldehyde + FMN + H+ + H2O + Sulfite  (cytosol)
   Genes: WP_091829785.1

4. FMN dependent monooxygenase  butanesulfonate
   O2 + Butanesulfonate + Flavin mononucleotide reduced → Butanal + FMN + H+ + H2O + Sulfite  (cytosol)
   Genes: WP_091829785.1

5. FMN dependent monooxygenase  hexanesulfonate
   O2 + Flavin mononucleotide reduced + Hexanesulfonate → FMN + H+ + H2O + Sulfite + Hexanal  (cytosol)
   Genes: WP_091829785.1

6. FMN dependent monooxygenase  taurine
   O2 + Taurine + Flavin mononucleotide reduced → FMN + H+ + H2O + Sulfite + Aminoacetaldehyde  (cytosol)
   Genes: WP_091829785.1

7. FMN dependent monooxygenase  sulfoacetate
   O2 + Flavin mononucleotide reduced + Sulfoacetate → FMN + Glyoxylate + H+ + H2O + Sulfite  (cytosol)
   Genes: WP_091829785.1

8. FMN dependent monooxygenase  isethionate
   O2 + Flavin mononucleotide reduced + Isethionate → FMN + Glycolaldehyde + H+ + H2O + Sulfite  (cytosol)
   Genes: WP_091829785.1

Subsystem: Phosphate and sulfur